Organism: Coleophoma cylindrospora. Proteins placed by automatic annotation (unreviewed entries).

Sub-pathway: acetyl-CoA from acetate
Step 1 of 2: acetate kinase (EC 2.7.2.1). Genes: BP6252_00932 (A0A3D8SRF7)
  acetate + ATP = acetyl phosphate + ADP [RHEA:11352]

Pathway: acetyl-CoA biosynthesis (metabolic intermediate biosynthesis) in Coleophoma cylindrospora.
